Glutamate metabolism in Streptomyces griseochromogenes ATCC 14511
Subsystem of EMBL GEMs Streptomyces griseochromogenes ATCC 14511, a genome-scale metabolic model of Streptomyces griseochromogenes ATCC 14511. It holds 6 reactions and 11 genes.
The model file names no subsystems; reactions are grouped by the subsystem or pathway that their identifiers have in BiGG, VMH, KEGG or MetaCyc, so a group may be only a fragment of its pathway.

reaction | equation | compartment | EC | gene rule | PMID
Glutamine synthetase | ATP + L-Glutamate + Ammonium => ADP + L-Glutamine + H+ + Phosphate | cytosol | 6.3.1.2 | WP_067303298.1 or WP_067313745.1 | -
Glutaminase | L-Glutamine + H2O => L-Glutamate + Ammonium | cytosol | 6.3.5.5 | WP_067312527.1 or WP_067317871.1 | -
Glutamate Decarboxylase | L-Glutamate + H+ => 4-Aminobutanoate + CO2 | cytosol | 4.1.1.15 | WP_067299604.1 or WP_067303329.1 or WP_067314444.1 | -
Glutamate dehydrogenase  NAD | L-Glutamate + H2O + Nicotinamide adenine dinucleotide => 2-Oxoglutarate + H+ + Nicotinamide adenine dinucleotide - reduced + Ammonium | cytosol | 1.4.1.4 | WP_067304133.1 or WP_067315133.1 | -
Glutamate dehydrogenase (NADP) | L-Glutamate + H2O + Nicotinamide adenine dinucleotide phosphate <=> 2-Oxoglutarate + H+ + Nicotinamide adenine dinucleotide phosphate - reduced + Ammonium | cytosol | 1.4.1.4 | WP_067304133.1 | -
Glutamate synthase (NADPH) | 2-Oxoglutarate + L-Glutamine + H+ + Nicotinamide adenine dinucleotide phosphate - reduced => 2 L-Glutamate + Nicotinamide adenine dinucleotide phosphate | cytosol | 1.4.1.13 | WP_067313445.1 and WP_067313447.1 | -